# Carbapenem biosynthesis - Mycobacterium ostraviense
KEGG pathway mot00332
Organism: Mycobacterium ostraviense (Prokaryotes > Bacteria > Actinomycetota > Mycobacterium)
Genes are placed on KEGG's reference pathway by orthology. The organism may not use every step.
Only part of this genome's gene assignments is listed here.
Class: Metabolism > Biosynthesis of other secondary metabolites

[Reactions]
  L-Glutamate => L-Glutamyl 5-phosphate. ATP + L-Glutamate <=> ADP + L-Glutamyl 5-phosphate (R00239, EC 2.7.2.11). Catalysed by glutamate 5-kinase: proB (LTS72_05875).
